# Carbohydrate metabolism > nucleotide sugar biosynthesis

Organism: Gossypium hirsutum
Source: MapMan bin assignment (PLAZA 5.0)

Carbohydrate metabolism > nucleotide sugar biosynthesis > GDP-D-mannose biosynthesis (11):
Gohir.A04G084900, Gohir.A05G098700, Gohir.A05G347500, Gohir.A07G062800, Gohir.A07G217300, Gohir.A10G223100, Gohir.D04G123800, Gohir.D05G098750, Gohir.D07G067400, Gohir.D07G224300, Gohir.D10G235400

Carbohydrate metabolism > nucleotide sugar biosynthesis > GDP-L-fucose biosynthesis (9):
- Gohir.D12G117200
- Gohir.A12G060200
- Gohir.A10G097800
- Gohir.D05G008500
- Gohir.A12G113700
- Gohir.A05G007600
- Gohir.A12G113750
- Gohir.A11G176600
- Gohir.D11G184400

Carbohydrate metabolism > nucleotide sugar biosynthesis > UDP-D-glucuronic acid biosynthesis (31):
Gohir.A10G100400, Gohir.D12G158701, Gohir.A12G161900, Gohir.A02G111000, Gohir.D07G073700, Gohir.A06G069600, Gohir.D09G029800, Gohir.D03G172500, Gohir.D03G063000, Gohir.A07G069300, Gohir.D12G085500, Gohir.A09G030100, Gohir.A13G081100, Gohir.D13G080800, Gohir.D12G165200, Gohir.A03G000054, Gohir.A12G207950, Gohir.D05G134700, Gohir.A12G087300, Gohir.A10G063900, Gohir.A05G132700, Gohir.D12G232700, Gohir.D06G068200, Gohir.D02G129000, Gohir.D10G065500,
Gohir.A05G238300, Gohir.A08G221616, Gohir.D11G076100, Gohir.D12G210500, Gohir.A11G072100, Gohir.A03G103800

Carbohydrate metabolism > nucleotide sugar biosynthesis > UDP-D-galacturonic acid biosynthesis (23):
Gohir.A02G019300, Gohir.A05G001766, Gohir.A05G345866, Gohir.A07G146200, Gohir.A08G030800, Gohir.A08G135600, Gohir.A08G173500, Gohir.A08G235900, Gohir.A10G127600, Gohir.A11G080200, Gohir.A11G213200, Gohir.D02G022600, Gohir.D04G086700, Gohir.D05G002100, Gohir.D07G152300, Gohir.D08G041900, Gohir.D08G098050, Gohir.D08G156400, Gohir.D08G192200, Gohir.D08G256300, Gohir.D10G138400, Gohir.D11G084900, Gohir.D11G210000

Carbohydrate metabolism > nucleotide sugar biosynthesis > UDP-D-xylose biosynthesis (27):
Gohir.A01G219100, Gohir.A02G050000, Gohir.A03G040100, Gohir.A04G078700, Gohir.A05G084000, Gohir.A05G097200, Gohir.A05G349750, Gohir.A07G106800, Gohir.A08G076100, Gohir.A09G091500, Gohir.A10G216100, Gohir.A11G114600, Gohir.A12G130400, Gohir.A13G223300, Gohir.D01G208200, Gohir.D02G055100, Gohir.D03G127900, Gohir.D04G062650, Gohir.D04G117900, Gohir.D05G086800, Gohir.D05G097300, Gohir.D07G110700, Gohir.D08G085500, Gohir.D09G091500, Gohir.D10G225100,
Gohir.D11G119700, Gohir.D12G134200

Carbohydrate metabolism > nucleotide sugar biosynthesis > nucleotide rhamnose biosynthesis (13):
Gohir.A05G378100, Gohir.A03G014328, Gohir.D01G037750, Gohir.D11G302800, Gohir.D03G155500, Gohir.A04G044900, Gohir.D05G338200, Gohir.D01G037800, Gohir.D04G037501, Gohir.A01G047100, Gohir.A11G289600, Gohir.A08G234100, Gohir.A01G047050

Carbohydrate metabolism > nucleotide sugar biosynthesis > UDP-L-arabinose biosynthesis (26):
Gohir.A06G107500 Gohir.A11G159600 Gohir.D11G165700 Gohir.A07G180300 Gohir.A07G169300 Gohir.D07G084600 Gohir.D12G186800 Gohir.D08G244500 Gohir.A11G033600 Gohir.A07G067500 Gohir.D06G188300 Gohir.A07G079300 Gohir.A13G155100 Gohir.D13G083700 Gohir.A08G224200 Gohir.D10G005700 Gohir.A13G084200 Gohir.D11G037000 Gohir.D07G072100 Gohir.A12G183900 Gohir.D06G109800 Gohir.D07G175700 Gohir.A10G005700 Gohir.A06G118300 Gohir.D13G159900
Gohir.A06G181600

Carbohydrate metabolism > nucleotide sugar biosynthesis > UDP-D-glucose 4-epimerase (13):
Gohir.A01G211400, Gohir.A02G099900, Gohir.A05G394400, Gohir.A08G112800, Gohir.A08G179600, Gohir.A09G190200, Gohir.A12G226000, Gohir.D03G083850, Gohir.D04G020400, Gohir.D08G125800, Gohir.D08G198400, Gohir.D09G184900, Gohir.D12G228500

Carbohydrate metabolism > nucleotide sugar biosynthesis > UDP-N-acetylglucosamine biosynthesis (14):
Gohir.A05G380500, Gohir.D04G022000, Gohir.D01G034800, Gohir.D02G239900, Gohir.D12G047200, Gohir.D04G035100, Gohir.A12G100800, Gohir.D12G103600, Gohir.A01G138000, Gohir.D01G127700, Gohir.A03G217900, Gohir.A05G393100, Gohir.A12G048400, Gohir.A01G044000

Identifier: 3.13
Parent bin: Carbohydrate metabolism
Child terms with annotated genes: Carbohydrate metabolism > nucleotide sugar biosynthesis > GDP-D-mannose biosynthesis (11); Carbohydrate metabolism > nucleotide sugar biosynthesis > GDP-L-fucose biosynthesis (9); Carbohydrate metabolism > nucleotide sugar biosynthesis > UDP-D-glucuronic acid biosynthesis (31); Carbohydrate metabolism > nucleotide sugar biosynthesis > UDP-D-galacturonic acid biosynthesis (23); Carbohydrate metabolism > nucleotide sugar biosynthesis > UDP-D-xylose biosynthesis (27); Carbohydrate metabolism > nucleotide sugar biosynthesis > nucleotide rhamnose biosynthesis (13); Carbohydrate metabolism > nucleotide sugar biosynthesis > UDP-L-arabinose biosynthesis (26); Carbohydrate metabolism > nucleotide sugar biosynthesis > UDP-D-glucose 4-epimerase (13); Carbohydrate metabolism > nucleotide sugar biosynthesis > UDP-N-acetylglucosamine biosynthesis (14)
